Pathway: Protein processing in endoplasmic reticulum - Pseudarthrobacter oxydans
KEGG pathway pok04141
Organism: Pseudarthrobacter oxydans (Prokaryotes > Bacteria > Actinomycetota > Pseudarthrobacter)
Genes are placed on KEGG's reference pathway by orthology. The organism may not use every step.
Class: Genetic Information Processing > Folding, sorting and degradation

The endoplasmic reticulum (ER) is a subcellular organelle where proteins are folded with the help of lumenal chaperones. Newly synthesized peptides enter the ER via the sec61 pore and are glycosylated. Correctly folded proteins are packaged into transport vesicles that shuttle them to the Golgi complex. Misfolded proteins are retained within the ER lumen in complex with molecular chaperones. Proteins that are terminally misfolded bind to BiP and are directed toward degradation through the proteasome in a process called ER-associated degradation (ERAD). Accumulation of misfolded proteins in the ER causes ER stress and activates a signaling pathway called the unfolded protein response (UPR). In certain severe situations, however, the protective mechanisms activated by the UPR are not sufficient to restore normal ER function and cells die by apoptosis.

## Genes
* SMD14_19420: GNAT family N-acetyltransferase [K13525]
* SMD14_11115: Hsp20/alpha crystallin family protein [K13993]
* SMD14_16085: Hsp20 family protein [K13993]
* SMD14_17110: HSP20 family small heat-shock protein [K13993]
